Organism: Cytospora chrysosperma. Proteins placed by automatic annotation (unreviewed entries).

Sub-pathway: L-homocysteine from S-adenosyl-L-homocysteine
Step 1 of 1: adenosylhomocysteinase (EC 3.13.2.1). Genes: VSDG_08563 (A0A423VFN4)
  S-adenosyl-L-homocysteine + H2O = L-homocysteine + adenosine [RHEA:21708]

Pathway: L-homocysteine biosynthesis (amino-acid biosynthesis) in Cytospora chrysosperma.
